EMBL GEMs Methylosarcina fibrata AML C10: Sulfur metabolism
Organism: Methylosarcina fibrata AML C10
3 reactions and 3 genes.
The model file names no subsystems; reactions are grouped by the subsystem or pathway that their identifiers have in BiGG, VMH, KEGG or MetaCyc, so a group may be only a fragment of its pathway.

reaction | equation | compartment | EC | gene rule | PMID
Adenosine 5'-phosphosulfate reductase; | Adenosine 5'-phosphosulfate + Reduced thioredoxin => AMP + 2 H+ + Sulfite + Oxidized thioredoxin | cytosol | 1.8.4.10 | WP_020565106.1 | -
Sulfite reductase (NADPH2) | 5 H+ + 3 NADPH + Sulfite => 3 H2O + Hydrogen sulfide + 3 NADP+ | cytosol | 1.8.1.2 | WP_020562478.1 and WP_020564017.1 | -
Metanesulfonate reductase  NADPH2 | 3 H2O + 3 NADP+ + Methanethiol <=> 4 H+ + Methanesulfonate + 3 NADPH | cytosol | 1.8.2.2 | - | -

Genes: WP_020565106.1, WP_020562478.1, WP_020564017.1